External stimuli response > pathogen > pattern-triggered immunity (PTI) network
Ceratophyllum demersum, MapMan bin assignment (PLAZA 5.0)

Identifier: 26.9.1
Parent bin: External stimuli response > pathogen
Child terms with annotated genes: External stimuli response > pathogen > pattern-triggered immunity (PTI) network > bacterial elicitor response (9); External stimuli response > pathogen > pattern-triggered immunity (PTI) network > fungal elicitor response (8); External stimuli response > pathogen > pattern-triggered immunity (PTI) network > nematode elicitor response (2)

External stimuli response > pathogen > pattern-triggered immunity (PTI) network > bacterial elicitor response (9):
- CDE08G0170
- CDE05G2201
- CDE08G1225
- CDE02G0290
- CDE09G0287
- CDE02G2815
- CDE04G1462
- CDE07G1770
- CDE08G0823

External stimuli response > pathogen > pattern-triggered immunity (PTI) network > fungal elicitor response (8):
CDE02G0570, CDE04G0890, CDE05G0291, CDE05G2084, CDE06G2838, CDE07G0078, CDE07G2040, CDE11G1224

External stimuli response > pathogen > pattern-triggered immunity (PTI) network > nematode elicitor response (2):
- CDE04G2294
- CDE11G0985
